Organism: Fusarium fujikuroi IMI 58289. Proteins placed by automatic annotation (unreviewed entries).

Sub-pathway: L-arginine from L-ornithine and carbamoyl phosphate
Step 3 of 3: argininosuccinate lyase (EC 4.3.2.1). Genes: FFUJ_01700 (S0DI55), FFUJ_04422 (S0DV16)
  2-(N(omega)-L-arginino)succinate = fumarate + L-arginine [RHEA:24020]

Sub-pathway: N(2)-acetyl-L-ornithine from L-glutamate
Step 1 of 4: amino-acid N-acetyltransferase (EC 2.3.1.1). Genes: FFUJ_12268 (S0EBS3)
  L-glutamate + acetyl-CoA = N-acetyl-L-glutamate + CoA + H(+) [RHEA:24292]
Step 1 of 4: amino-acid N-acetyltransferase (EC 2.3.1.1); glutamate N-acetyltransferase (EC 2.3.1.35). Genes: FFUJ_13289 (S0DXC7)
  L-glutamate + acetyl-CoA = N-acetyl-L-glutamate + CoA + H(+) [RHEA:24292]
  N(2)-acetyl-L-ornithine + L-glutamate = N-acetyl-L-glutamate + L-ornithine [RHEA:15349]
Step 2 of 4: acetylglutamate kinase (EC 2.7.2.8). Genes: FFUJ_01897 (S0DHI8), FFUJ_05967 (S0E8E2)
  N-acetyl-L-glutamate + ATP = N-acetyl-L-glutamyl 5-phosphate + ADP [RHEA:14629]

Not placed at a step:
Other members. Genes: FFUJ_01782 (S0DHN2), FFUJ_13293 (S0DYA9), FFUJ_10031 (S0EF08), FFUJ_09903 (S0ENH2)

Pathway: L-arginine biosynthesis (amino-acid biosynthesis) in Fusarium fujikuroi IMI 58289.
